Aminosugar metabolism in Corynebacterium sp HFH0082
Subsystem of AGORA2 Corynebacterium sp HFH0082, a genome-scale metabolic model of Corynebacterium sp HFH0082, version 2.01. It holds 8 reactions and 7 genes.

- N-Acetyl-D-glucosamine 1-phosphate + H+ + UTP => Diphosphate + UDP-N-acetyl-alpha-D-glucosamine(2-) in the cytosol. UDP-N-Acetylglucosamine Diphosphorylase (EC 2.7.7.23), encoded by HMPREF1206_RS10080 and HMPREF1206_RS10080.
- UDP-N-acetyl-alpha-D-glucosamine(2-) <=> UDP-N-acetyl-D-mannosamine in the cytosol. UDP-N-acetylglucosamine 2-epimerase (EC 5.1.3.14), no gene assigned.
- UDP-N-acetyl-D-mannosamine + Undecaprenyl diphospho N-acetyl-glucosamine <=> N-Acetyl-beta-D-mannosaminyl-1,4-N-acetyl-D- glucosaminyldiphosphoundecaprenol + H+ + UDP in the cytosol. beta-1,4-N-acetylmannosaminyltransferase (EC 2.4.1.187), no gene assigned.
- UDP-N-acetyl-alpha-D-glucosamine(2-) <=> UDP-N-acetyl-D-galactosamine(2-) in the cytosol. UDP-N-Acetylglucosamine 4-Epimerase (EC 5.1.3.7), encoded by HMPREF1206_RS03205 or HMPREF1206_RS07035.
- Phosphoenolpyruvate + UDP-N-acetyl-alpha-D-glucosamine(2-) <=> phosphate + UDP-N-acetyl-3-O-(1-carboxyvinyl)-D-glucosamine in the cytosol. UDP-N-acetylglucosamine 1-carboxyvinyltransferase (EC 2.5.1.7), encoded by HMPREF1206_RS00015.
- UDP-D-galactose(2-) => UDP-D-galacto-1,4-furanose in the cytosol. UDPgalactopyranose mutase (EC 5.4.99.9), encoded by HMPREF1206_RS01545.
- D-Glucosamine 6-phosphate + H2O => D-Fructose 6-phosphate + Ammonium in the cytosol. Glucosamine-6-Phosphate Deaminase (EC 3.5.99.6), encoded by HMPREF1206_RS05330.
- D-Fructose 6-phosphate + L-glutamine => D-Glucosamine 6-phosphate + L-glutamate in the cytosol. Glutamine-Fructose-6-Phosphate Transaminase (EC 2.6.1.16), encoded by HMPREF1206_RS04085.